Glutamine biosynthesis I

Organism: Setaria viridis
Source: Plant Reactome R-SVI-1119293; GO: L-glutamine biosynthetic process (GO:1901704)

Inferred computationally, by protein orthology, from the curated rice pathway; names of forms and residue numbers follow that pathway's proteins.

Parent pathway: Amino acid biosynthesis

Steps (the source gives no order):

1. Formation of L-Gln from L-Glu in cytosol
NH3 + ATP + L-Glu -> ADP + L-Gln + Pi
Location: cytosol
Enzyme or catalyst: glutamate-ammonia ligase, glutamine synthetase activity (EC 6.3.1.2)
Where:
  L-Glu = L-glutamate(1-)
  L-Gln = L-glutamine zwitterion
  glutamate-ammonia ligase = any of LOC117840799, LOC117838069, LOC117837154
Leads on, in another pathway, to: L-glutamine+2-oxaloglutarate+ 2 reduced ferredoxins->2 L-glutamate+2 oxidized ferredoxins (in Glutamate biosynthesis V); glutamate synthesis (NADH dependent) plastidic (in Glutamate biosynthesis IV)

2. Formation of L-Gln from L-Glu in plastid
ATP + L-Glu + NH3 -> ADP + L-Gln + Pi
Location: plastid stroma
Enzyme or catalyst: LOC117850814, glutamine synthetase activity (EC 6.3.1.2)
Leads on, in another pathway, to: Conversion of L-Gln to L-Glu catalyzed by NADH-GOGAT (in Ammonia assimilation cycle); Conversion of L-Gln to L-Glu catalyzed by Fd-GOGAT (in Ammonia assimilation cycle)

Genes (4): LOC117837154, LOC117838069, LOC117840799, LOC117850814